RNA processing > pre-mRNA splicing > spliceosome assembly and disassembly > Intron-Lariat Spliceosome (ILS) complex > component ILP1
Oryza sativa ssp. japonica, MapMan bin assignment (PLAZA 5.0)

Identifier: 16.2.7.3.1
Parent bin: RNA processing > pre-mRNA splicing > spliceosome assembly and disassembly > Intron-Lariat Spliceosome (ILS) complex

Genes assigned to this bin (1):
- LOC4334819 (transcriptional repressor ILP1)
